Organism: Vanilla planifolia
Source: MapMan bin assignment (PLAZA 5.0)

Genes assigned to this bin (3):
- HPP92_016646
- HPP92_016647
- HPP92_016652

MapMan bin: Protein biosynthesis > ribosome biogenesis > rRNA biosynthesis > rRNA processing factor (APUM23)
Identifier: 17.1.1.3
Parent bin: Protein biosynthesis > ribosome biogenesis > rRNA biosynthesis
